A KEGG organism pathway
Organism: Rhodococcus koreensis (Prokaryotes > Bacteria > Actinomycetota > Rhodococcus)
Projected from a reference pathway through KEGG orthologs, so not all of it need apply to this organism.

## Genes
nth (JWS14_23415): endonuclease III [K10773; EC 3.2.2.-, 4.2.99.18]
JWS14_35305: uracil-DNA glycosylase [K03648; EC 3.2.2.27]
JWS14_24045: A/G-specific adenine glycosylase [K03575; EC 3.2.2.31]
JWS14_04925: DNA-3-methyladenine glycosylase [K03652; EC 3.2.2.21]
JWS14_11710: Fpg/Nei family DNA glycosylase [K10563; EC 3.2.2.23, 4.2.99.18]
mutM (JWS14_35365): bifunctional DNA-formamidopyrimidine glycosylase/DNA-(apurinic or apyrimidinic site) lyase [K10563; EC 3.2.2.23, 4.2.99.18]
JWS14_07090: Fpg/Nei family DNA glycosylase [K05522; EC 3.2.2.-, 4.2.99.18]
JWS14_34115: Fpg/Nei family DNA glycosylase [K05522; EC 3.2.2.-, 4.2.99.18]
JWS14_12125: DNA-3-methyladenine glycosylase 2 family protein [K01247; EC 3.2.2.21]
JWS14_32605: DNA-3-methyladenine glycosylase I [K01246; EC 3.2.2.20]
JWS14_32215: mismatch-specific DNA-glycosylase [K03649; EC 3.2.2.28]
JWS14_32450: uracil-DNA glycosylase [K21929; EC 3.2.2.27]
JWS14_02340: endonuclease/exonuclease/phosphatase family protein [K01142; EC 3.1.11.2]
xth (JWS14_11380): exodeoxyribonuclease III [K01142; EC 3.1.11.2]
xth (JWS14_33950): exodeoxyribonuclease III [K01142; EC 3.1.11.2]
JWS14_09675: deoxyribonuclease IV [K01151; EC 3.1.21.2]
polA (JWS14_05155): DNA polymerase I [K02335; EC 2.7.7.7]
ligA (JWS14_35090): NAD-dependent DNA ligase LigA [K01972; EC 6.5.1.2]

This pathway is Base excision repair - Rhodococcus koreensis.
KEGG pathway rko03410
Class: Genetic Information Processing > Replication and repair
